L-methionine biosynthesis via de novo pathway in Erwinia tracheiphila

Class: Amino-acid biosynthesis. Proteins placed by automatic annotation (unreviewed entries).

Sub-pathway: L-homoserine from L-aspartate
Step 1 of 3: aspartate kinase (EC 2.7.2.4). Genes: SY86_17660 (A0A0M2KHQ3)
  L-aspartate + ATP = 4-phospho-L-aspartate + ADP [RHEA:23776]
Step 1 of 3: aspartate kinase (EC 2.7.2.4); homoserine dehydrogenase (EC 1.1.1.3). Genes: thrA (SY86_13240, A0A0M2K9V9), metL (SY86_18350, A0A0M2KIX2)
  L-aspartate + ATP = 4-phospho-L-aspartate + ADP [RHEA:23776]
  L-homoserine + NAD(+) = L-aspartate 4-semialdehyde + NADH + H(+) [RHEA:15757]
  L-homoserine + NADP(+) = L-aspartate 4-semialdehyde + NADPH + H(+) [RHEA:15761]
Step 2 of 3: aspartate-semialdehyde dehydrogenase (EC 1.2.1.11). Genes: asd (SY86_22915, A0A0M2KFA0)
  L-aspartate 4-semialdehyde + phosphate + NADP(+) = 4-phospho-L-aspartate + NADPH + H(+) [RHEA:24284]

Sub-pathway: L-methionine from L-homocysteine (MetE route)
Step 1 of 1: 5-methyltetrahydropteroyltriglutamate--homocysteine S-methyltransferase (EC 2.1.1.14). Genes: metE (SY86_15395, A0A0M2KGR3)
  5-methyltetrahydropteroyltri-L-glutamate + L-homocysteine = tetrahydropteroyltri-L-glutamate + L-methionine [RHEA:21196]

Sub-pathway: O-succinyl-L-homoserine from L-homoserine
Step 1 of 1: homoserine O-succinyltransferase (EC 2.3.1.46). Genes: metAS (SY86_17630, A0A0M2KHP6)
  L-homoserine + succinyl-CoA = O-succinyl-L-homoserine + CoA [RHEA:22008]
